Pathway: Galactose metabolism - Labrenzia sp. THAF35
KEGG pathway labt00052
Organism: Labrenzia sp. THAF35 (Prokaryotes > Bacteria > Alphaproteobacteria > Labrenzia)
Genes are placed on KEGG's reference pathway by orthology. The organism may not use every step.
Class: Metabolism > Carbohydrate metabolism

Galactonate degradation, De Ley-Doudoroff pathway, galactonate => glycerate-3P (module M00552, complete in this genome)
1) D-Galactonate => 2-Dehydro-3-deoxy-D-galactonate. D-Galactonate <=> 2-Dehydro-3-deoxy-D-galactonate + H2O (R03033, EC 4.2.1.6). Catalysed by galactonate dehydratase: dgoD1 (FIU93_02065), dgoD4 (FIU93_28560).
2) 2-Dehydro-3-deoxy-D-galactonate => 2-Dehydro-3-deoxy-6-phospho-D-galactonate. ATP + 2-Dehydro-3-deoxy-D-galactonate <=> ADP + 2-Dehydro-3-deoxy-6-phospho-D-galactonate (R03387, EC 2.7.1.58). Catalysed by 2-dehydro-3-deoxygalactonokinase: FIU93_11105.
3) 2-Dehydro-3-deoxy-6-phospho-D-galactonate => D-Glyceraldehyde 3-phosphate. 2-Dehydro-3-deoxy-6-phospho-D-galactonate <=> Pyruvate + D-Glyceraldehyde 3-phosphate (R01064, EC 4.1.2.21). Catalysed by 2-dehydro-3-deoxyphosphogalactonate aldolase: dgoA (FIU93_11100).
4) D-Glyceraldehyde 3-phosphate => 3-Phospho-D-glyceroyl phosphate. D-Glyceraldehyde 3-phosphate + Orthophosphate + NAD+ <=> 3-Phospho-D-glyceroyl phosphate + NADH + H+ (R01061, EC 1.2.1.12). Catalysed by glyceraldehyde 3-phosphate dehydrogenase (phosphorylating): gapB (FIU93_01305), gap1 (FIU93_10425), gap2 (FIU93_13300).
5) 3-Phospho-D-glyceroyl phosphate => 3-Phospho-D-glycerate. ATP + 3-Phospho-D-glycerate <=> ADP + 3-Phospho-D-glyceroyl phosphate (R01512, EC 2.7.2.3). Catalysed by phosphoglycerate kinase: pgk (FIU93_10405).

Galactose degradation, Leloir pathway, galactose => alpha-D-glucose-1P (module M00632, partly present)
1) D-Galactose <=> alpha-D-Galactose (R10619, EC 5.1.3.3). Catalysed by aldose 1-epimerase: galM (FIU93_02040), mro (FIU93_02250).
2) alpha-D-Galactose => alpha-D-Galactose 1-phosphate. Reaction R01092. No gene is listed for this step.
3) alpha-D-Galactose 1-phosphate + UDP-glucose <=> UDP-alpha-D-galactose + D-Glucose 1-phosphate. Reaction R00955. No gene is listed for this step.
4) UDP-alpha-D-galactose <=> UDP-glucose. UDP-glucose <=> UDP-alpha-D-galactose (R00291, EC 5.1.3.2). Catalysed by UDP-glucose 4-epimerase: FIU93_07845, galE1 (FIU93_11895), galE2 (FIU93_12570).

Further reactions
* Galactitol => D-Tagatose. Galactitol + NAD+ <=> D-Tagatose + NADH + H+ (R02928, EC 1.1.1.16). Catalysed by galactitol 2-dehydrogenase / sorbitol dehydrogenase: polS1 (FIU93_11795).
* D-Galactose => D-Galactono-1,4-lactone. D-Galactose + NAD+ <=> D-Galactono-1,4-lactone + NADH + H+ (R01094, EC 1.1.1.48). Catalysed by D-galactose 1-dehydrogenase: araA2 (FIU93_26815); galactose dehydrogenase: kduD1 (FIU93_11110).
* D-Galactose => D-Galactono-1,4-lactone. D-Galactose + NADP+ <=> D-Galactono-1,4-lactone + NADPH + H+ (R01097, EC 1.1.1.120, 1.1.1.48). Catalysed by D-galactose 1-dehydrogenase: araA2; galactose dehydrogenase: kduD1.
* alpha-D-Glucose <=> alpha-D-Glucose 6-phosphate. ATP + alpha-D-Glucose <=> ADP + alpha-D-Glucose 6-phosphate (R01786, EC 2.7.1.2). Catalysed by glucokinase: glk1 (FIU93_02355), glk2 (FIU93_04870).
* Galactan => D-Galactose. Galactan + H2O <=> D-Galactose + Galactan (R01105, EC 3.2.1.23). Catalysed by beta-galactosidase: FIU93_11090.
* alpha-D-Galactosyl-(1->3)-1D-myo-inositol <=> D-Galactose + myo-Inositol. alpha-D-Galactosyl-(1->3)-1D-myo-inositol + H2O <=> myo-Inositol + D-Galactose (R01194, EC 3.2.1.22). Catalysed by alpha-galactosidase: rafA (FIU93_11115).
* Raffinose => Sucrose. Raffinose + H2O <=> D-Galactose + Sucrose (R01103, EC 3.2.1.22). Catalysed by alpha-galactosidase: rafA.
* Sucrose => D-Glucose + D-Fructose. Sucrose + H2O <=> D-Fructose + D-Glucose (R00801, EC 3.2.1.20, 3.2.1.26). Catalysed by alpha-glucosidase: malL (FIU93_01710), yicI (FIU93_09500); beta-fructofuranosidase: FIU93_26005.
* Raffinose => Melibiose. Raffinose + H2O <=> Melibiose + D-Fructose (R02410, EC 3.2.1.26). Catalysed by beta-fructofuranosidase: FIU93_26005.
* Melibiose => D-Galactose + D-Glucose. Melibiose + H2O <=> D-Galactose + D-Glucose (R01101, EC 3.2.1.22). Catalysed by alpha-galactosidase: rafA.
* Stachyose => D-Galactose + Raffinose. Stachyose + H2O <=> Raffinose + D-Galactose (R03634, EC 3.2.1.22). Catalysed by alpha-galactosidase: rafA.
* Stachyose => D-Gal alpha 1->6D-Gal alpha 1->6D-Glucose. Stachyose + H2O <=> D-Gal alpha 1->6D-Gal alpha 1->6D-Glucose + D-Fructose (R03635, EC 3.2.1.26). Catalysed by beta-fructofuranosidase: FIU93_26005.
* D-Gal alpha 1->6D-Gal alpha 1->6D-Glucose => Melibiose + D-Galactose. D-Gal alpha 1->6D-Gal alpha 1->6D-Glucose + H2O <=> D-Galactose + Melibiose (R05549, EC 3.2.1.22). Catalysed by alpha-galactosidase: rafA.
* D-Glucose 1-phosphate <=> UDP-glucose. UTP + D-Glucose 1-phosphate <=> Diphosphate + UDP-glucose (R00289, EC 2.7.7.9). Catalysed by UTP--glucose-1-phosphate uridylyltransferase: gtaB (FIU93_20485).
* D-Glucose 1-phosphate <=> alpha-D-Glucose 6-phosphate (R00959, EC 5.4.2.2). Catalysed by phosphomannomutase / phosphoglucomutase: algC (FIU93_02255).
* 3-beta-D-Galactosyl-sn-glycerol <=> Glycerol + D-Galactose. 3-beta-D-Galactosyl-sn-glycerol + H2O <=> D-Galactose + Glycerol (R01104, EC 3.2.1.22). Catalysed by alpha-galactosidase: rafA.
* Epimelibiose <=> D-Mannose + D-Galactose. Epimelibiose + H2O <=> D-Mannose + D-Galactose (R01329, EC 3.2.1.22). Catalysed by alpha-galactosidase: rafA.
* Melibiitol <=> D-Sorbitol + D-Galactose. Melibiitol + H2O <=> D-Sorbitol + D-Galactose (R02926, EC 3.2.1.22). Catalysed by alpha-galactosidase: rafA.

Modules complete in this genome
* Galactonate degradation, De Ley-Doudoroff pathway, galactonate => glycerate-3P (M00552)
